Organism: Rhodobacter capsulatus SB 1003. Proteins placed by automatic annotation (unreviewed entries).

Sub-pathway: AMP from ADP
Step 1 of 1: adenylate kinase (EC 2.7.4.3). Genes: adk (RCAP_rcc00323, D5AM18)
  AMP + ATP = 2 ADP [RHEA:12973]

Sub-pathway: AMP from adenine
Step 1 of 1: adenine phosphoribosyltransferase (EC 2.4.2.7). Genes: apt (RCAP_rcc03092, D5AQM7)
  AMP + diphosphate = 5-phospho-alpha-D-ribose 1-diphosphate + adenine [RHEA:16609]

Pathway: AMP biosynthesis via salvage pathway (purine metabolism) in Rhodobacter capsulatus SB 1003.
